Riboflavin metabolism - Tolumonas auensis
KEGG pathway tau00740
Organism: Tolumonas auensis (Prokaryotes > Bacteria > other Gammaproteobacteria > Tolumonas)
Derived from the reference map by orthology, which does not show that the pathway is active here.
Class: Metabolism > Metabolism of cofactors and vitamins

[Riboflavin biosynthesis, plants and bacteria, GTP => riboflavin/FMN/FAD (module M00125, complete in this genome)]
1) GTP => 2,5-Diamino-6-(5-phospho-D-ribosylamino)pyrimidin-4(3H)-one. GTP + 4 H2O <=> Formate + 2,5-Diamino-6-(5-phospho-D-ribosylamino)pyrimidin-4(3H)-one + 2 Orthophosphate (R00425, EC 3.5.4.25). Catalysed by GTP cyclohydrolase II: Tola_1268; 3,4-dihydroxy 2-butanone 4-phosphate synthase / GTP cyclohydrolase II: Tola_1828, Tola_2523.
2) 2,5-Diamino-6-(5-phospho-D-ribosylamino)pyrimidin-4(3H)-one => 5-Amino-6-(5'-phosphoribosylamino)uracil. 2,5-Diamino-6-(5-phospho-D-ribosylamino)pyrimidin-4(3H)-one + H2O <=> 5-Amino-6-(5'-phosphoribosylamino)uracil + Ammonia (R03459, EC 3.5.4.26). Catalysed by diaminohydroxyphosphoribosylaminopyrimidine deaminase / 5-amino-6-(5-phosphoribosylamino)uracil reductase: Tola_2525.
3) 5-Amino-6-(5'-phosphoribosylamino)uracil => 5-Amino-6-(5'-phospho-D-ribitylamino)uracil. 5-Amino-6-(5'-phospho-D-ribitylamino)uracil + NADP+ <=> 5-Amino-6-(5'-phosphoribosylamino)uracil + NADPH + H+ (R03458, EC 1.1.1.193). Catalysed by diaminohydroxyphosphoribosylaminopyrimidine deaminase / 5-amino-6-(5-phosphoribosylamino)uracil reductase: Tola_2525.
4) 5-Amino-6-(5'-phospho-D-ribitylamino)uracil => 5-Amino-6-(1-D-ribitylamino)uracil. 5-Amino-6-(5'-phospho-D-ribitylamino)uracil + H2O <=> 5-Amino-6-(1-D-ribitylamino)uracil + Orthophosphate (R07280, EC 3.1.3.104). Catalysed by FMN hydrolase / 5-amino-6-(5-phospho-D-ribitylamino)uracil phosphatase: Tola_0235.
5) New starting compound: D-Ribulose 5-phosphate => L-3,4-Dihydroxybutan-2-one 4-phosphate. D-Ribulose 5-phosphate <=> L-3,4-Dihydroxybutan-2-one 4-phosphate + Formate (R07281, EC 4.1.99.12). Catalysed by 3,4-dihydroxy 2-butanone 4-phosphate synthase: Tola_1102; 3,4-dihydroxy 2-butanone 4-phosphate synthase / GTP cyclohydrolase II: Tola_1828, Tola_2523.
6) 5-Amino-6-(1-D-ribitylamino)uracil + L-3,4-Dihydroxybutan-2-one 4-phosphate => 6,7-Dimethyl-8-(D-ribityl)lumazine. 5-Amino-6-(1-D-ribitylamino)uracil + L-3,4-Dihydroxybutan-2-one 4-phosphate <=> 6,7-Dimethyl-8-(D-ribityl)lumazine + 2 H2O + Orthophosphate (R04457, EC 2.5.1.78). Catalysed by 6,7-dimethyl-8-ribityllumazine synthase: Tola_2522.
7) 6,7-Dimethyl-8-(D-ribityl)lumazine => Riboflavin. Reaction R00066. No gene is listed for this step.
8) Riboflavin => FMN. ATP + Riboflavin <=> ADP + FMN (R00549, EC 2.7.1.26). Catalysed by riboflavin kinase / FMN adenylyltransferase: Tola_2955.
9) FMN => FAD. ATP + FMN <=> Diphosphate + FAD (R00161, EC 2.7.7.2). Catalysed by riboflavin kinase / FMN adenylyltransferase: Tola_2955.

[Further reactions]
  FMN => Riboflavin. FMN + H2O <=> Riboflavin + Orthophosphate (R00548, EC 3.1.3.102). Catalysed by FMN hydrolase / 5-amino-6-(5-phospho-D-ribitylamino)uracil phosphatase: Tola_0235.
  Riboflavin => Reduced riboflavin. Reduced riboflavin + NADP+ <=> Riboflavin + NADPH + H+ (R05707, EC 1.5.1.41). Catalysed by NAD(P)H-flavin reductase: Tola_2976.
  FMN => Reduced FMN. Reduced FMN + NAD+ <=> FMN + NADH + H+ (R05705, EC 1.5.1.41). Catalysed by NAD(P)H-flavin reductase: Tola_2976.
  Dimethylallyl phosphate + Reduced FMN => Prenylated FMNH2. Dimethylallyl phosphate + Reduced FMN <=> Prenylated FMNH2 + Orthophosphate (R11225, EC 2.5.1.129). Catalysed by flavin prenyltransferase: Tola_2539.
  Riboflavin => Reduced riboflavin. Reduced riboflavin + NAD+ <=> Riboflavin + NADH + H+ (R09750, EC 1.5.1.41). Catalysed by NAD(P)H-flavin reductase: Tola_2976.
  Dimethylallyl diphosphate => Dimethylallyl phosphate. Dimethylallyl diphosphate + H2O <=> Dimethylallyl phosphate + Orthophosphate (R12896, EC 3.6.1.-). Catalysed by ADP-ribose diphosphatase: Tola_0392, Tola_1582; phosphatase NudJ: Tola_2324.
  Prenol => Dimethylallyl phosphate. Prenol + ATP <=> Dimethylallyl phosphate + ADP (R12897, EC 2.7.1.-). Catalysed by hydroxyethylthiazole kinase: Tola_0219.

[Modules complete in this genome]
  Riboflavin biosynthesis, plants and bacteria, GTP => riboflavin/FMN/FAD (M00125)
